Pathway: C5-Branched dibasic acid metabolism - Psychromonas sp. CNPT3
KEGG pathway psy00660
Organism: Psychromonas sp. CNPT3 (Prokaryotes > Bacteria > other Gammaproteobacteria > Psychromonas)
Genes are placed on KEGG's reference pathway by orthology. The organism may not use every step.
Class: Metabolism > Carbohydrate metabolism

Isoleucine biosynthesis, pyruvate => 2-oxobutanoate (module M00535, partly present):
Step 1: Pyruvate => (R)-2-Methylmalate. Reaction R07399. No gene is listed for this step.
Step 2: (R)-2-Methylmalate <=> 2-Methylmaleate. (R)-2-Methylmalate <=> 2-Methylmaleate + H2O (R03896, EC 4.2.1.35). Catalysed by 3-isopropylmalate/(R)-2-methylmalate dehydratase large subunit: PCNPT3_07675; 3-isopropylmalate/(R)-2-methylmalate dehydratase small subunit: leuD (PCNPT3_07670).
Step 3: 2-Methylmaleate <=> D-erythro-3-Methylmalate. 2-Methylmaleate + H2O <=> D-erythro-3-Methylmalate (R03898, EC 4.2.1.35). Catalysed by 3-isopropylmalate/(R)-2-methylmalate dehydratase large subunit: PCNPT3_07675; 3-isopropylmalate/(R)-2-methylmalate dehydratase small subunit: leuD.
Step 4: D-erythro-3-Methylmalate <=> 2-Oxobutanoate. 2-Oxobutanoate + CO2 + NADH + H+ <=> D-erythro-3-Methylmalate + NAD+ (R00994, EC 1.1.1.85). Catalysed by 3-isopropylmalate dehydrogenase: PCNPT3_07680.

Further reactions:
* Pyruvate => (S)-2-Acetolactate. (S)-2-Acetolactate + CO2 <=> 2 Pyruvate (R00226, EC 2.2.1.6). Catalysed by acetolactate synthase I/II/III large subunit: PCNPT3_07655; acetolactate synthase II small subunit: PCNPT3_07650.
* Itaconate <=> Itaconyl-CoA. ATP + Itaconate + CoA <=> ADP + Orthophosphate + Itaconyl-CoA (R02404, EC 6.2.1.5). Catalysed by succinyl-CoA synthetase alpha subunit: PCNPT3_05055; succinyl-CoA synthetase beta subunit: PCNPT3_05050.
